A KEGG organism pathway
Organism: Pantoea phytobeneficialis (Prokaryotes > Bacteria > Enterobacteria > Pantoea)
Projected from a reference pathway through KEGG orthologs, so not all of it need apply to this organism.

## Reactions
  3-Oxo-OPC8-CoA => OPC6-CoA. OPC6-CoA + Acetyl-CoA <=> CoA + 3-Oxo-OPC8-CoA (R07891, EC 2.3.1.16). Catalysed by acetyl-CoA acyltransferase: CTZ24_01035, fadI (CTZ24_14660).
  3-Oxo-OPC6-CoA => OPC4-CoA. OPC4-CoA + Acetyl-CoA <=> CoA + 3-Oxo-OPC6-CoA (R07895, EC 2.3.1.16). Catalysed by acetyl-CoA acyltransferase: CTZ24_01035, fadI.
  3-Oxo-OPC4-CoA => (+)-7-Isojasmonic acid CoA. (+)-7-Isojasmonic acid CoA + Acetyl-CoA <=> CoA + 3-Oxo-OPC4-CoA (R07899, EC 2.3.1.16). Catalysed by acetyl-CoA acyltransferase: CTZ24_01035, fadI.
  Phosphatidylcholine => (9Z,12Z,15Z)-Octadecatrienoic acid. Phosphatidylcholine + H2O <=> 1-Acyl-sn-glycero-3-phosphocholine + (9Z,12Z,15Z)-Octadecatrienoic acid (R07859, EC 3.1.1.4). Catalysed by phospholipase A1/A2: CTZ24_00910.
  Phosphatidylcholine => (9Z,12Z,15Z)-Octadecatrienoic acid. Phosphatidylcholine + H2O <=> 2-Acyl-sn-glycero-3-phosphocholine + (9Z,12Z,15Z)-Octadecatrienoic acid (R07860, EC 3.1.1.32). Catalysed by phospholipase A1/A2: CTZ24_00910.

The pathway described above: alpha-Linolenic acid metabolism - Pantoea phytobeneficialis
KEGG pathway ppho00592
Class: Metabolism > Lipid metabolism
